MapMan bin: Solute transport > channels > MSL mechanosensitive ion channel
Species: Galdieria sulphuraria
Database: MapMan bin assignment (Mercator4 X4, Ensembl Plants 39)
Identifier: 24.3.5
Parent bin: Solute transport > channels

Genes assigned to this bin (2):
- Gasu_00810 (small conductance mechanosensitive ion channel, MscS family)
- Gasu_50710 (small conductance mechanosensitive ion channel, MscS family)
